# Measles - Dipodomys spectabilis (banner-tailed kangaroo rat)
KEGG pathway dsp05162
Organism: Dipodomys spectabilis (banner-tailed kangaroo rat) (Eukaryotes > Animals > Mammals > Rodents)
The steps and any description are KEGG's general ones. This genome's genes are matched to them by orthology.
Class: Human Diseases > Infectious disease: viral

Interactions and regulation (reference wiring, genes placed by orthology)
Key: -> activation, -| inhibition, => induced expression, =| repressed expression, --- binding, -+- dissociation, ..> indirect effect, -/- lost interaction, ... state change.
Cd46 --- Msn
Rigi -> Mavs
Mavs -> Traf3; Chuk/Ikbkb/Ikbkg
Traf3 -> the complex of Ikbke + Tbk1
the complex of Ikbke + Tbk1 -> Irf3 (phosphorylation)
Irf3 => 122118940 [IFNA] group (122118940 [IFNA], 122118944 [IFNA], 122118945 [IFNA], 122118948 [IFNA], 122118949 [IFNA], 122118950 [IFNA], 122118956 [IFNA], 122118961 [IFNA], 122118984 [IFNA]); Ifnb1
Chuk/Ikbkb/Ikbkg -> Nfkbib/Nfkbia
Ifih1 -> Mavs
Nfkb1/Rela => 122118940 [IFNA] group; Ifnb1
Tlr2/Tlr4 -> Myd88
Myd88 -> Irak1/Irak4
Irak1/Irak4 -> Traf6
Traf6 -> the complex of Map3k7 + Tab2
the complex of Map3k7 + Tab2 -> Chuk/Ikbkb/Ikbkg (phosphorylation)
the complex of Map3k7 + Tab2 -> Mapk10/Mapk9/Mapk8 (indirect effect)
Mapk10/Mapk9/Mapk8 -> Jun/Fos
Jun/Fos => Il1a/Il1b; 122112101 [IL6]/122112102 [IL6]/122112217 [IL6]; Il12a/Il12b
Tlr7/122095671 [TLR9] -> Myd88
Irak1/Irak4 -> Irf7
Irf7 => 122118940 [IFNA] group; Ifnb1
Ifnb1 group (Ifnb1, 122118940 [IFNA], 122118944 [IFNA], 122118945 [IFNA], 122118948 [IFNA], 122118949 [IFNA], 122118950 [IFNA], 122118956 [IFNA], 122118961 [IFNA], 122118984 [IFNA]) -> Ifnar1/Ifnar2
Ifnar1/Ifnar2 --- Jak1/Tyk2
Jak1/Tyk2 -> Stat1/Stat2 (phosphorylation)
Stat1/Stat2 --- Irf9
Irf9 => 122098546 [OAS]; Adar; Eif2ak2
Rack1 --- Ifnar1/Ifnar2; Stat1/Stat2
Tnfaip3 -| Traf6
Nfkb1/Rela => Il1a/Il1b; 122112101 [IL6]/122112102 [IL6]/122112217 [IL6]; Il12a/Il12b
Eif2ak2 phosphorylates Eif2s1
Faslg -> Fas
Fas -> Fadd
Fadd -> Casp8
Casp8 -> Casp3; Bid
Bid -> Bax; Bak1
Rchy1 -| Tp53 (ubiquitination)
Tp73 => Bbc3
Tradd -> Fadd
Bad -| Bcl2; Bcl2l1
Bcl2 -| Bax; Bak1
122110854 [CYC] group (122110854 [CYC], 122112201 [CYC], 122115021 [CYC], 122116980 [CYC], 122117286 [CYC], 122124195 [CYC]) -> Casp9
Casp9 -> Casp3
Apaf1 -> Casp9
Cdkn1b -| the complex of Ccnd1 group (Ccnd1, Ccnd3, Ccne1, Ccne2, 122102140 [CCND2]) + Cdk4/Cdk6/Cdk2
Il2 -> Il2ra/Il2rb/Il2rg
Il2ra/Il2rb/Il2rg --- Jak1/Jak3
Jak1/Jak3 -> Stat3/122103309 [STAT5A]/122100261 [STAT5B] (phosphorylation)
Cd28 -> Pik3r2 group (Pik3r2, Pik3r1, Pik3cb, Pik3ca, Pik3cd, 122108047 [PIK3R1_2_3], 122123339 [PIK3CA_B_D]) (indirect effect)
Pik3r2 group -> Phosphatidylinositol-3,4,5-trisphosphate
Phosphatidylinositol-3,4,5-trisphosphate -> Akt2/Akt1/Akt3
Akt2/Akt1/Akt3 -| Gsk3b (phosphorylation)
Cblb -| Pik3r2 group (ubiquitination)
Slamf1 -| Il12a/Il12b (repression)
122109326 [FCGR2B] -| Il12a/Il12b (repression)

Genes
Pik3cb (122095294): phosphatidylinositol 4,5-bisphosphate 3-kinase catalytic subunit beta isoform [K00922; EC 2.7.1.153]
Pik3ca (122107232): phosphatidylinositol 4,5-bisphosphate 3-kinase catalytic subunit alpha isoform [K00922; EC 2.7.1.153]
Pik3cd (122121501): phosphatidylinositol 4,5-bisphosphate 3-kinase catalytic subunit delta isoform isoform X1 [K00922; EC 2.7.1.153]
122123339: phosphatidylinositol 4,5-bisphosphate 3-kinase catalytic subunit delta isoform-like [K00922; EC 2.7.1.153]
Apaf1 (122119240): apoptotic protease-activating factor 1 [K02084]
Cdk4 (122124085): cyclin-dependent kinase 4 [K02089; EC 2.7.11.22]
Cdk6 (122111839): cyclin-dependent kinase 6 [K02091; EC 2.7.11.22]
Bad (122105036): bcl2-associated agonist of cell death isoform X1 [K02158]
Bax (122125840): apoptosis regulator BAX [K02159]
Bcl2 (122119434): apoptosis regulator Bcl-2 isoform X1 [K02161]
Casp3 (122126104): caspase-3 isoform X1 [K02187; EC 3.4.22.56]
Cdk2 (122124349): cyclin-dependent kinase 2 isoform X1 [K02206; EC 2.7.11.22]
Fadd (122099877): FAS-associated death domain protein [K02373]
Nfkb1 (122127164): nuclear factor NF-kappa-B p105 subunit isoform X1 [K02580]
Nfkbib (122097420): NF-kappa-B inhibitor beta [K02581]
Pik3r2 (122100872): LOW QUALITY PROTEIN: phosphatidylinositol 3-kinase regulatory subunit beta [K02649]
122108047: phosphoinositide-3-kinase regulatory subunit alpha/beta/delta [K02649]
Pik3r1 (122117343): phosphatidylinositol 3-kinase regulatory subunit alpha isoform X1 [K02649]
Gsk3b (122096813): glycogen synthase kinase-3 beta [K03083; EC 2.7.11.26]
Csnk2a2 (122102234): casein kinase II subunit alpha' [K03097; EC 2.7.11.1]
Csnk2a1 (122120178): casein kinase II subunit alpha [K03097; EC 2.7.11.1]
Csnk2b (122111124): casein kinase II subunit beta [K03115]
Tradd (122126138): tumor necrosis factor receptor type 1-associated DEATH domain protein [K03171]
Traf3 (122122592): TNF receptor-associated factor 3 isoform X1 [K03174]
Traf6 (122117775): TNF receptor-associated factor 6 isoform X1 [K03175; EC 2.3.2.27]
Eif2s1 (122117971): eukaryotic translation initiation factor 2 subunit 1 [K03237]
Eif3h (122102392): eukaryotic translation initiation factor 3 subunit H [K03247]
Hspa8 (122110292): heat shock cognate 71 kDa protein [K03283]
Hspa1a (122111476): heat shock 70 kDa protein 1A [K03283]
122111513: heat shock 70 kDa protein 1-like [K03283]
Cd46 (122109131): membrane cofactor protein isoform X1 [K04007]
Fos (122118881): proto-oncogene c-Fos [K04379]
Il1a (122100603): interleukin-1 alpha [K04383]
Faslg (122103807): tumor necrosis factor ligand superfamily member 6 [K04389]
Fas (122116005): tumor necrosis factor receptor superfamily member 6 [K04390]
Casp8 (122096450): caspase-8 [K04398; EC 3.4.22.61]
Casp9 (122099125): caspase-9 [K04399; EC 3.4.22.62]
Tab2 (122102982): TGF-beta-activated kinase 1 and MAP3K7-binding protein 2 [K04404]
Map3k7 (122107728): mitogen-activated protein kinase kinase kinase 7 isoform X1 [K04427; EC 2.7.11.25]
Mapk10 (122097824): mitogen-activated protein kinase 10 isoform X1 [K04440; EC 2.7.11.24]
Mapk9 (122115378): mitogen-activated protein kinase 9 isoform X1 [K04440; EC 2.7.11.24]
Mapk8 (122116492): mitogen-activated protein kinase 8 isoform X1 [K04440; EC 2.7.11.24]
Jun (122108943): transcription factor AP-1 [K04448]
Tp53 (122100440): cellular tumor antigen p53 [K04451]
Akt2 (122097416): RAC-beta serine/threonine-protein kinase [K04456; EC 2.7.11.1]
Akt1 (122101263): RAC-alpha serine/threonine-protein kinase [K04456; EC 2.7.11.1]
Akt3 (122126696): RAC-gamma serine/threonine-protein kinase isoform X1 [K04456; EC 2.7.11.1]
Chuk (122115917): inhibitor of nuclear factor kappa-B kinase subunit alpha isoform X1 [K04467; EC 2.7.11.10]
Ccnd1 (122099882): G1/S-specific cyclin-D1 [K04503]
Il1b (122100606): interleukin-1 beta [K04519]
Bcl2l1 (122120267): bcl-2-like protein 1 isoform X1 [K04570]
Stat3 (122103310): signal transducer and activator of transcription 3 isoform X1 [K04692]
Irf9 (122113394): LOW QUALITY PROTEIN: interferon regulatory factor 9 [K04693]
Bid (122101664): BH3-interacting domain death agonist isoform X1 [K04726]
Myd88 (122096770): myeloid differentiation primary response protein MyD88 [K04729]
Irak1 (122097062): interleukin-1 receptor-associated kinase 1 [K04730; EC 2.7.11.1]
Irak4 (122106144): interleukin-1 receptor-associated kinase 4 [K04733; EC 2.7.11.1]
Nfkbia (122106511): NF-kappa-B inhibitor alpha [K04734]
Rela (122105094): transcription factor p65 isoform X1 [K04735]
Il2ra (122113142): interleukin-2 receptor subunit alpha [K05068]
Il2rb (122119318): interleukin-2 receptor subunit beta isoform X1 [K05069]
Il2rg (122120620): LOW QUALITY PROTEIN: cytokine receptor common subunit gamma [K05070]
Ifnar1 (122114214): interferon alpha/beta receptor 1 [K05130]
Ifnar2 (122114217): interferon alpha/beta receptor 2 [K05131]
Tlr7 (122108540): toll-like receptor 7 [K05404]
122112101: interleukin 6 [K05405]
122112102: interleukin 6 [K05405]
122112217: interleukin 6 [K05405]
Il12a (122112737): interleukin-12 subunit alpha [K05406]
Tbk1 (122124190): serine/threonine-protein kinase TBK1 [K05410; EC 2.7.11.10]
Irf3 (122125825): interferon regulatory factor 3 [K05411]
122118940: interferon alpha [K05414]
122118944: interferon alpha [K05414]
122118945: interferon alpha [K05414]
122118948: interferon alpha [K05414]
122118949: interferon alpha [K05414]
122118950: interferon alpha [K05414]
122118956: interferon alpha [K05414]
122118961: interferon alpha [K05414]
122118984: interferon alpha [K05414]
Ifnb1 (122118962): interferon beta [K05415]
Il12b (122125036): interleukin-12 subunit beta [K05425]
Il2 (122119081): interleukin-2 [K05429]
Msn (122096399): moesin [K05763]
Cd3d (122110306): T-cell surface glycoprotein CD3 delta chain [K06450]
Cd3e (122110413): T-cell surface glycoprotein CD3 epsilon chain [K06451]
Cd3g (122110305): T-cell surface glycoprotein CD3 gamma chain [K06452]
Cd28 (122096428): T-cell-specific surface glycoprotein CD28 isoform X1 [K06470]
Slamf1 (122109453): signaling lymphocytic activation molecule [K06536]
122119791: CD209 antigen-like protein C isoform X1 [K06563]
122119793: CD209 antigen-like protein 2 isoform X1 [K06563]
122119794: CD209 antigen-like protein E [K06563]
122119795: CD209 antigen-like protein E [K06563]
122119797: CD209 antigen-like protein C [K06563]
122119920: CD209 antigen-like protein C [K06563]
122119921: CD209 antigen-like protein 2 [K06563]
Cdkn1b (122101247): cyclin-dependent kinase inhibitor 1B [K06624]
Ccne1 (122097446): G1/S-specific cyclin-E1 isoform X1 [K06626]
Ccne2 (122102319): G1/S-specific cyclin-E2 isoform X1 [K06626]
Ikbkb (122107663): inhibitor of nuclear factor kappa-B kinase subunit beta isoform X1 [K07209; EC 2.7.11.10]
Ikbkg (122097005): NF-kappa-B essential modulator isoform X1 [K07210]
Ikbke (122109675): inhibitor of nuclear factor kappa-B kinase subunit epsilon [K07211; EC 2.7.11.10]
Rab9a (122108556): Ras-related protein Rab-9A [K07899]
Rab9b (122114945): Ras-related protein Rab-9B [K07900]
122110854: cytochrome c [K08738]
122112201: cytochrome c [K08738]
122115021: cytochrome c [K08738]
122116980: cytochrome c [K08738]
122117286: cytochrome c [K08738]
122124195: cytochrome c [K08738]
Irf7 (122095034): interferon regulatory factor 7 isoform X1 [K09447]
Bbc3 (122125754): bcl-2-binding component 3 isoform X1 [K10132]
Rchy1 (122106685): RING finger and CHY zinc finger domain-containing protein 1 [K10144; EC 2.3.2.27]
Tp73 (122127386): tumor protein p73 isoform X1 [K10148]
122102140: G1/S-specific cyclin-D2 [K10151]
Ccnd3 (122101503): G1/S-specific cyclin-D3 isoform X1 [K10152]
Tlr2 (122127146): toll-like receptor 2 [K10159]
Tlr4 (122107098): toll-like receptor 4 isoform X1 [K10160]
122095671: toll-like receptor 9 isoform X1 [K10161]
122125452: T cell receptor alpha chain V region [K10784]
122125471: T cell receptor alpha chain V region [K10784]
Jak1 (122110980): tyrosine-protein kinase JAK1 [K11217; EC 2.7.10.2]
Jak3 (122100890): tyrosine-protein kinase JAK3 [K11218; EC 2.7.10.2]
Tyk2 (122119834): non-receptor tyrosine-protein kinase TYK2 [K11219; EC 2.7.10.2]
Stat1 (122115055): signal transducer and activator of transcription 1-alpha/beta [K11220]
Stat2 (122124118): signal transducer and activator of transcription 2 isoform X1 [K11221]
122103309: signal transducer and activator of transcription 5A-like [K11223]
122100261: signal transducer and activator of transcription 5B isoform X1 [K11224]
Tnfaip3 (122125044): tumor necrosis factor alpha-induced protein 3 [K11859; EC 3.4.19.12]
122109326: low affinity immunoglobulin gamma Fc region receptor II-like isoform X1 [K12560]
Rigi (122123200): antiviral innate immune response receptor RIG-I [K12646; EC 5.6.2.6]
Ifih1 (122124962): interferon-induced helicase C domain-containing protein 1 [K12647; EC 5.6.2.6]
Mavs (122120262): mitochondrial antiviral-signaling protein [K12648]
Adar (122109246): double-stranded RNA-specific adenosine deaminase isoform X1 [K12968; EC 3.5.4.37]
Bak1 (122111128): bcl-2 homologous antagonist/killer isoform X1 [K14021]
122098546: 2'-5'-oligoadenylate synthase 1-like [K14216; EC 2.7.7.84]
Rack1 (122101058): receptor of activated protein C kinase 1 [K14753]
Eif2ak2 (122104582): interferon-induced, double-stranded RNA-activated protein kinase isoform X1 [K16195; EC 2.7.11.1]
Cblb (122105546): E3 ubiquitin-protein ligase CBL-B isoform X1 [K22517; EC 2.3.2.27]
